Organism: Izhakiella australiensis. Proteins placed by automatic annotation (unreviewed entries).

Sub-pathway: (S)-tetrahydrodipicolinate from L-aspartate
Step 1 of 4: aspartate kinase (EC 2.7.2.4). Genes: BTJ39_00085 (A0A1S8YS05)
  L-aspartate + ATP = 4-phospho-L-aspartate + ADP [RHEA:23776]
Step 1 of 4: aspartate kinase (EC 2.7.2.4); homoserine dehydrogenase (EC 1.1.1.3). Genes: BTJ39_18740 (A0A1S8YHX4)
  L-aspartate + ATP = 4-phospho-L-aspartate + ADP [RHEA:23776]
  L-homoserine + NAD(+) = L-aspartate 4-semialdehyde + NADH + H(+) [RHEA:15757]
  L-homoserine + NADP(+) = L-aspartate 4-semialdehyde + NADPH + H(+) [RHEA:15761]
Step 1 of 4: aspartate kinase (EC 2.7.2.4); homoserine dehydrogenase (EC 1.1.1.3). Genes: BTJ39_11300 (A0A1S8YLV5)
  L-aspartate + ATP = 4-phospho-L-aspartate + ADP [RHEA:23776]
  L-homoserine + NADP(+) = L-aspartate 4-semialdehyde + NADPH + H(+) [RHEA:15761]
  L-homoserine + NAD(+) = L-aspartate 4-semialdehyde + NADH + H(+) [RHEA:15757]
Step 2 of 4: aspartate-semialdehyde dehydrogenase (EC 1.2.1.11). Genes: asd (BTJ39_13825, A0A1S8YKF6)
  L-aspartate 4-semialdehyde + phosphate + NADP(+) = 4-phospho-L-aspartate + NADPH + H(+) [RHEA:24284]
Step 3 of 4: 4-hydroxy-tetrahydrodipicolinate synthase (EC 4.3.3.7). Genes: dapA (BTJ39_15345, A0A1S8YIY8)
  L-aspartate 4-semialdehyde + pyruvate = (2S,4S)-4-hydroxy-2,3,4,5-tetrahydrodipicolinate + H2O + H(+) [RHEA:34171]
Step 4 of 4: 4-hydroxy-tetrahydrodipicolinate reductase (EC 1.17.1.8). Genes: dapB (BTJ39_11200, A0A1S8YMA8)
  (S)-2,3,4,5-tetrahydrodipicolinate + NADP(+) + H2O = (2S,4S)-4-hydroxy-2,3,4,5-tetrahydrodipicolinate + NADPH + H(+) [RHEA:35331]
  (S)-2,3,4,5-tetrahydrodipicolinate + NAD(+) + H2O = (2S,4S)-4-hydroxy-2,3,4,5-tetrahydrodipicolinate + NADH + H(+) [RHEA:35323]

Sub-pathway: LL-2,6-diaminopimelate from (S)-tetrahydrodipicolinate (succinylase route)
Step 1 of 3: 2,3,4,5-tetrahydropyridine-2,6-dicarboxylate N-succinyltransferase (EC 2.3.1.117). Genes: dapD (BTJ39_10605, A0A1S8YLF5)
  (S)-2,3,4,5-tetrahydrodipicolinate + succinyl-CoA + H2O = (S)-2-succinylamino-6-oxoheptanedioate + CoA [RHEA:17325]
Step 2 of 3: succinyldiaminopimelate transaminase (EC 2.6.1.17); acetylornithine transaminase (EC 2.6.1.11). Genes: argD (BTJ39_13580, A0A1S8YJQ7), argD (BTJ39_04765, A0A1S8YQR8)
  N-succinyl-(2S,6S)-2,6-diaminopimelate + 2-oxoglutarate = (S)-2-succinylamino-6-oxoheptanedioate + L-glutamate [RHEA:11960]
  N(2)-acetyl-L-ornithine + 2-oxoglutarate = N-acetyl-L-glutamate 5-semialdehyde + L-glutamate [RHEA:18049]
Step 3 of 3: succinyl-diaminopimelate desuccinylase (EC 3.5.1.18). Genes: dapE (BTJ39_15380, A0A1S8YJK2), BTJ39_00305 (A0A1S8YS42)
  N-succinyl-(2S,6S)-2,6-diaminopimelate + H2O = (2S,6S)-2,6-diaminopimelate + succinate [RHEA:22608]

Sub-pathway: DL-2,6-diaminopimelate from LL-2,6-diaminopimelate
Step 1 of 1: diaminopimelate epimerase (EC 5.1.1.7). Genes: dapF (BTJ39_18065, A0A1S8YHM8)
  (2S,6S)-2,6-diaminopimelate = meso-2,6-diaminopimelate [RHEA:15393]

Sub-pathway: L-lysine from DL-2,6-diaminopimelate
Step 1 of 1: diaminopimelate decarboxylase (EC 4.1.1.20). Genes: lysA (BTJ39_12875, A0A1S8YKF5)
  meso-2,6-diaminopimelate + H(+) = L-lysine + CO2 [RHEA:15101]

Pathway: L-lysine biosynthesis via DAP pathway (amino-acid biosynthesis) in Izhakiella australiensis.
